Organism: Fischerella muscicola CCMEE 5323. Proteins placed by automatic annotation (unreviewed entries).

Sub-pathway: D-glyceraldehyde 3-phosphate and glycerone phosphate from D-glucose
Step 2 of 4: glucose-6-phosphate isomerase (EC 5.3.1.9). Genes: pgi (CEN44_23515, A0A2N6JX70)
  alpha-D-glucose 6-phosphate = beta-D-fructose 6-phosphate [RHEA:11816]
Step 3 of 4: 6-phosphofructokinase (EC 2.7.1.11). Genes: pfkA (CEN44_27460, A0A2N6JV46)
  beta-D-fructose 6-phosphate + ATP = beta-D-fructose 1,6-bisphosphate + ADP + H(+) [RHEA:16109]
Step 4 of 4: fructose-bisphosphate aldolase (EC 4.1.2.13). Genes: fba (CEN44_24430, A0A2N6JWN9)
  beta-D-fructose 1,6-bisphosphate = D-glyceraldehyde 3-phosphate + dihydroxyacetone phosphate [RHEA:14729]

Sub-pathway: D-glyceraldehyde 3-phosphate from glycerone phosphate
Step 1 of 1: triose-phosphate isomerase (EC 5.3.1.1). Genes: tpiA (CEN44_13365, A0A2N6K2K8)
  D-glyceraldehyde 3-phosphate = dihydroxyacetone phosphate [RHEA:18585]

Sub-pathway: pyruvate from D-glyceraldehyde 3-phosphate
Step 2 of 5: phosphoglycerate kinase (EC 2.7.2.3). Genes: pgk (CEN44_08940, A0A2N6K4U1)
  (2R)-3-phosphoglycerate + ATP = (2R)-3-phospho-glyceroyl phosphate + ADP [RHEA:14801]
Step 3 of 5: phosphoglycerate mutase (2,3-diphosphoglycerate-dependent) (EC 5.4.2.11); phosphoglycerate mutase (2,3-diphosphoglycerate-independent) (EC 5.4.2.12). Genes: gpmI (CEN44_16470, A0A2N6K139)
  (2R)-2-phosphoglycerate = (2R)-3-phosphoglycerate [RHEA:15901]
Step 4 of 5: phosphopyruvate hydratase (EC 4.2.1.11). Genes: eno (CEN44_10105, A0A2N6K476)
  (2R)-2-phosphoglycerate = phosphoenolpyruvate + H2O [RHEA:10164]
Step 5 of 5: pyruvate kinase (EC 2.7.1.40). Genes: pyk (CEN44_01815, A0A2N6K8I3)
  pyruvate + ATP = phosphoenolpyruvate + ADP + H(+) [RHEA:18157]

Pathway: glycolysis (carbohydrate degradation) in Fischerella muscicola CCMEE 5323.
